Organism: Kushneria phosphatilytica. Proteins placed by automatic annotation (unreviewed entries).

Sub-pathway: pyridoxal 5'-phosphate from pyridoxine 5'-phosphate
Step 1 of 1: pyridoxal 5'-phosphate synthase (EC 1.4.3.5). Genes: pdxH (FY550_08085, A0A5C0ZX25)
  pyridoxine 5'-phosphate + O2 = pyridoxal 5'-phosphate + H2O2 [RHEA:15149]
  pyridoxamine 5'-phosphate + O2 + H2O = pyridoxal 5'-phosphate + H2O2 + NH4(+) [RHEA:15817]

Pathway: pyridoxal 5'-phosphate salvage (cofactor metabolism) in Kushneria phosphatilytica.
